Organism: Pedobacter lusitanus. Proteins placed by automatic annotation (unreviewed entries).

Member: anhydro-N-acetylmuramic acid kinase (EC 2.7.1.170). Genes: anmK (TH53_21470, A0A0D0FS45)
  1,6-anhydro-N-acetyl-beta-muramate + ATP + H2O = N-acetyl-D-muramate 6-phosphate + ADP + H(+) [RHEA:24952]

Pathway: 1,6-anhydro-N-acetylmuramate degradation (amino-sugar metabolism) in Pedobacter lusitanus.
